Lipopolysaccharide biosynthesis in Leptospira broomii serovar Hurstbridge str. 5399

Class: Bacterial outer membrane biogenesis. Proteins placed by automatic annotation (unreviewed entries).

Member: 3-deoxy-8-phosphooctulonate synthase (EC 2.5.1.55). Genes: kdsA (LEP1GSC050_1280, T0G8S1)
  D-arabinose 5-phosphate + phosphoenolpyruvate + H2O = 3-deoxy-alpha-D-manno-2-octulosonate-8-phosphate + phosphate [RHEA:14053]
